Organism: Prevotella conceptionensis 9403948
Category: Metabolite Pathway / Metabolic
Propagated by homology from SMP0002107

Summary
ADP-L-glycero-β-D-manno-heptose is a precursor for the inner core lipopolysaccharide (LPS), which is the outer membrane of Gram-negative bacteria. LPS is consisted of lipid A, a core oligosaccharide, and an O-specific polysaccharide (O antigen). This biosynthesis pathway starts with catalyzation of D-sedoheptulose 7-phosphate that produced from pentose phosphate pathway to form D-glycero-D-manno-heptose 7-phosphate by lysophospholipid acyltransferase. D-glycero-D-manno-heptose 7-phosphate later undergoes catalyze to form D-glycero-β-D-manno-heptose 1,7-bisphosphate by fused heptose 7-phosphate kinase (also known as heptose 1-phosphate adenyltransferase) that powered by ATP. D-glycero-β-D-manno-heptose 1,7-bisphosphate will go through hydrolysis by D,D-heptose 1,7-bisphosphate phosphatase to form D-glycero-β-D-manno-heptose 1-phosphate and a phosphate. D-glycero-β-D-manno-heptose 1-phosphate will form ADP-D-Glycero-D-manno-heptose and diphosphate, and eventually ADP-D-Glycero-D-manno-heptose will be biotransformed to ADP-L-glycero-β-D-manno-heptose as the end product of this pathway by ADP-L-glycero-D-mannoheptose-6-epimerase.

Compounds and other labels in the diagram
Adenosine diphosphate; Adenosine triphosphate; ADP-D-Glycero-D-manno-heptose; ADP-L-glycero-β-D-manno-heptose; D-glycero-D-manno-heptose 7-phosphate; D-glycero-β-D-manno-heptose 1,7-bisphosphate; D-glycero-β-D-manno-heptose 1-phosphate; D-Sedoheptulose 7-phosphate; diphosphate; Hydrogen Ion; Lipopolysaccharide; Phosphate; Water

Pathway: ADP-L-glycero-beta-D-manno-heptose Biosynthesis (SMP0487369)